Cytoskeleton organisation > microtubular network > Kinesin microtubule-based motor protein activities > motor protein (Kinesin-U)
Quercus lobata, MapMan bin assignment (PLAZA 5.0)

Identifier: 20.1.3.13
Parent bin: Cytoskeleton organisation > microtubular network > Kinesin microtubule-based motor protein activities

Genes assigned to this bin (3):
- QL12p015521
- QL08p054496
- MRH2 (Armadillo/beta-catenin repeat family protein / kinesin motor family protein)
